Isoquinoline alkaloid biosynthesis in Drosophila yakuba
Subsystem of Path2Models BMID000000140701, a genome-scale metabolic model of Drosophila yakuba. It holds 6 reactions and 7 genes.
The model assigns no subsystems; reactions are grouped by the KEGG pathway of their KEGG reaction, so a group may be only a fragment of its pathway. Arrows are two-way because the pipeline did not curate directions.

reaction | equation | compartment | EC | gene rule | PMID
L-tyrosine:2-oxoglutarate aminotransferase | 2-oxoglutarate + L-tyrosine zwitterion <-> 3-(4-hydroxyphenyl)pyruvate + L-glutamate | intracellular | 2.6.1.1, 2.6.1.5, 2.6.1.57, 2.6.1.9 | Tat [Dyak_GE17134] or Got1 [Dyak_GE11758] or Got2 [Dyak_GE15280] | -
L-Tyrosine:oxygen oxidoreductase (deaminating) | H(+) + H2O + dioxygen + L-tyrosine zwitterion <-> H(+) + NH4(+) + 3-(4-hydroxyphenyl)pyruvate + hydrogen peroxide | intracellular | 1.4.3.2 | Got1 [Dyak_GE11758] or Got2 [Dyak_GE15280] or Tat [Dyak_GE17134] | -
4-(2-Aminoethyl)-1,2-benzenediol:oxygen oxidoreductase(deaminating)(flavin-containing) | H2O + dopamine + dioxygen <-> 3,4-dihydroxyphenylacetaldehyde + NH4(+) + hydrogen peroxide | intracellular | 1.4.3.21, 1.4.3.4, 1.4.3.6, 1.4.9.2 | shps [Dyak_GE23466] | -
1,2-Benzenediol:oxygen oxidoreductase | dioxygen + 2 L-tyrosine zwitterion <-> 2 L-dopa zwitterion | intracellular | 1.10.3.1, 1.14.18.1 | LOC6531759 [Dyak_GE14257] or ple [Dyak_GE20472] | -
3,4-Dihydroxy-L-phenylalanine carboxy-lyase | H(+) + L-dopa zwitterion <-> CO(2) + dopamine | intracellular | 4.1.1.25, 4.1.1.28 | LOC6529675 [Dyak_GE12670] | -
L-tyrosine carboxy-lyase (tyramine-forming) | H(+) + L-tyrosine zwitterion <-> CO(2) + tyramine | intracellular | 4.1.1.25, 4.1.1.28 | LOC6529675 [Dyak_GE12670] | -